Cell cycle organisation > mitosis and meiosis > metaphase to anaphase transition > Anaphase-Promoting Complex/Cyclosome (APC/C)-dependent ubiquitination > APC/C E3 ubiquitin protein ligase complex > catalytic core subcomplex > scaffold component APC2
Arabidopsis thaliana, MapMan bin assignment (PLAZA 5.0)

Identifier: 13.3.3.1.1.3.1
Parent bin: Cell cycle organisation > mitosis and meiosis > metaphase to anaphase transition > Anaphase-Promoting Complex/Cyclosome (APC/C)-dependent ubiquitination > APC/C E3 ubiquitin protein ligase complex > catalytic core subcomplex

Genes assigned to this bin (1):
- APC2
